A KEGG organism pathway
Organism: Coprobacter secundus subsp. similis (Prokaryotes > Bacteria > Bacteroidota > Coprobacter)
Projected from a reference pathway through KEGG orthologs, so not all of it need apply to this organism.

Reaction sequence 1
1) L-Serine => O-Acetyl-L-serine. L-Serine + Acetyl-CoA <=> O-Acetyl-L-serine + CoA (R00586, EC 2.3.1.30). Catalysed by serine O-acetyltransferase: Cop2CBH44_22570.
2) O-Acetyl-L-serine + Hydrogen sulfide => L-Cysteine. O-Acetyl-L-serine + Hydrogen sulfide <=> L-Cysteine + Acetate (R00897, EC 2.5.1.47). Catalysed by cysteine synthase: Cop2CBH44_18000.

Further reactions
* Sulfate <=> Adenylyl sulfate. ATP + Sulfate <=> Diphosphate + Adenylyl sulfate (R00529, EC 2.7.7.4). Catalysed by sulfate adenylyltransferase subunit 1: cysN (Cop2CBH44_28430); sulfate adenylyltransferase subunit 2: cysD (Cop2CBH44_28440).
* Adenylyl sulfate => 3'-Phosphoadenylyl sulfate. ATP + Adenylyl sulfate <=> ADP + 3'-Phosphoadenylyl sulfate (R00509, EC 2.7.1.25). Catalysed by adenylylsulfate kinase: cysC (Cop2CBH44_28450).
* 3'-Phosphoadenylyl sulfate => Adenylyl sulfate. 3'-Phosphoadenylyl sulfate + H2O <=> Adenylyl sulfate + Orthophosphate (R00508, EC 3.1.3.7). Catalysed by 3'(2'), 5'-bisphosphate nucleotidase: Cop2CBH44_28470; bifunctional oligoribonuclease and PAP phosphatase NrnA: Cop2CBH44_09590.
* L-Homoserine => O-Succinyl-L-homoserine. Succinyl-CoA + L-Homoserine <=> CoA + O-Succinyl-L-homoserine (R01777, EC 2.3.1.46). Catalysed by homoserine O-succinyltransferase/O-acetyltransferase: metA (Cop2CBH44_32170).

Name of this pathway: Sulfur metabolism - Coprobacter secundus subsp. similis
KEGG pathway copr00920
Class: Metabolism > Energy metabolism

Modules complete in this genome
* Cysteine biosynthesis, serine => cysteine (M00021)
